RNA processing > pre-mRNA splicing > U2-type-intron-specific major spliceosome > U2 small nuclear ribonucleoprotein particle (snRNP) > splicing factor 3B complex > component SF3B2
Brassica oleracea, MapMan bin assignment (PLAZA 5.0)

Identifier: 16.2.1.2.4.2
Parent bin: RNA processing > pre-mRNA splicing > U2-type-intron-specific major spliceosome > U2 small nuclear ribonucleoprotein particle (snRNP) > splicing factor 3B complex

Genes assigned to this bin (2):
- BolC1t01511H
- BolC3t20597H
